Receptor: FGFRL1
Organism: Sus scrofa

Ligands in cell-cell communication lists:
FGF10: listed by ConnectomeDB2025; inferred from the human pair; PMID 19920134
FGF2: listed by ConnectomeDB2025; inferred from the human pair; PMID 11418238
FGF22: listed by ConnectomeDB2025; inferred from the human pair; PMID 19920134
FGF3: listed by ConnectomeDB2025; inferred from the human pair; PMID 19920134
FGF4: listed by ConnectomeDB2025; inferred from the human pair; PMID 19920134
FGF8: listed by ConnectomeDB2025; inferred from the human pair; PMID 19920134